Isopentenyl diphosphate biosynthesis via DXP pathway in Hydrogenophaga intermedia

Class: Isoprenoid biosynthesis. Proteins placed by automatic annotation (unreviewed entries).

Sub-pathway: isopentenyl diphosphate from 1-deoxy-D-xylulose 5-phosphate
Step 1 of 6: 1-deoxy-D-xylulose-5-phosphate reductoisomerase (EC 1.1.1.267). Genes: dxr (BN948_00896, A0A1L1PPI6)
  2-C-methyl-D-erythritol 4-phosphate + NADP(+) = 1-deoxy-D-xylulose 5-phosphate + NADPH + H(+) [RHEA:13717]
Step 2 of 6: 2-C-methyl-D-erythritol 4-phosphate cytidylyltransferase (EC 2.7.7.60). Genes: ispD (BN948_00872, A0A1L1PFA1)
  2-C-methyl-D-erythritol 4-phosphate + CTP + H(+) = 4-CDP-2-C-methyl-D-erythritol + diphosphate [RHEA:13429]
Step 3 of 6: 4-(cytidine 5'-diphospho)-2-C-methyl-D-erythritol kinase (EC 2.7.1.148). Genes: ispE (BN948_00184, A0A1L1P973)
  4-CDP-2-C-methyl-D-erythritol + ATP = 4-CDP-2-C-methyl-D-erythritol 2-phosphate + ADP + H(+) [RHEA:18437]
Step 4 of 6: 2-C-methyl-D-erythritol 2,4-cyclodiphosphate synthase (EC 4.6.1.12). Genes: ispF (BN948_00873, A0A1L1PAK1)
  4-CDP-2-C-methyl-D-erythritol 2-phosphate = 2-C-methyl-D-erythritol 2,4-cyclic diphosphate + CMP [RHEA:23864]
Step 5 of 6: (E)-4-hydroxy-3-methylbut-2-enyl-diphosphate synthase (flavodoxin) (EC 1.17.7.3). Genes: ispG (BN948_00949, A0A1L1PCQ5)
  (2E)-4-hydroxy-3-methylbut-2-enyl diphosphate + oxidized [flavodoxin] + H2O + 2 H(+) = 2-C-methyl-D-erythritol 2,4-cyclic diphosphate + reduced [flavodoxin] [RHEA:43604]
Step 6 of 6: 4-hydroxy-3-methylbut-2-enyl diphosphate reductase (EC 1.17.7.4). Genes: ispH (BN948_00515, A0A1L1PLA3)
  dimethylallyl diphosphate + 2 oxidized [2Fe-2S]-[ferredoxin] + H2O = (2E)-4-hydroxy-3-methylbut-2-enyl diphosphate + 2 reduced [2Fe-2S]-[ferredoxin] + 2 H(+) [RHEA:24825]
  isopentenyl diphosphate + 2 oxidized [2Fe-2S]-[ferredoxin] + H2O = (2E)-4-hydroxy-3-methylbut-2-enyl diphosphate + 2 reduced [2Fe-2S]-[ferredoxin] + 2 H(+) [RHEA:24488]
